Organism: Sorghum bicolor
Source: MapMan bin assignment (PLAZA 5.0)

Genes assigned to this bin (3):
- LOC8065586 (probable histone acetyltransferase HAC-like 1)
- LOC8069945 (probable histone acetyltransferase HAC-like 1)
- LOC8076620 (probable histone acetyltransferase HAC-like 3)

MapMan bin: Chromatin organisation > post-translational histone modification > histone acetylation > histone acetyltransferase (HAC/HPCAT)
Identifier: 12.3.1.2
Parent bin: Chromatin organisation > post-translational histone modification > histone acetylation
